Path2Models BMID000000142314: D-Alanine metabolism
Organism: Candidatus Methylomirabilis oxyfera
2 reactions and 2 genes.
The model assigns no subsystems; reactions are grouped by the KEGG pathway of their KEGG reaction, so a group may be only a fragment of its pathway. Arrows are two-way because the pipeline did not curate directions.

1. D-alanine:D-alanine ligase (ADP-forming), EC 6.3.2.4
   H(+) + D-alanyl-D-alanine + ADP + phosphate ⇌ 2 D-alanine zwitterion + ATP  (intracellular)
   Genes: DAMO_2301
   KEGG R01150

2. alanine racemase, EC 5.1.1.1
   D-alanine zwitterion ⇌ L-alanine zwitterion  (intracellular)
   Genes: DAMO_2177
   KEGG R00401

Genes: DAMO_2301, DAMO_2177